Methylglyoxal degradation in Senna tora

Class: Secondary metabolite metabolism. Proteins placed by automatic annotation (unreviewed entries).

Sub-pathway: (R)-lactate from methylglyoxal
Step 1 of 2: lactoylglutathione lyase (EC 4.4.1.5). Genes: G2W53_032154 (A0A834SVA8), G2W53_037795 (A0A834SY64), G2W53_034840 (A0A834T102), G2W53_021491 (A0A834TJH4), G2W53_025240 (A0A834WDY6)
  (R)-S-lactoylglutathione = methylglyoxal + glutathione [RHEA:19069]
